Organism: Digitaria exilis
Source: MapMan bin assignment (PLAZA 5.0)

Large subunit (5):
Dexi4A01G0007090, Dexi4B01G0007410, Dexi6A01G0013260, Dexi6B01G0011380, DexiUA01G0023980

Small subunit (3):
DexiUA01G0008920, Dexi1A01G0024800, DexiUA01G0023970

MapMan bin: Amino acid metabolism > biosynthesis > glutamate family > glutamate-derived amino acids > arginine > carbamoyl phosphate synthetase heterodimer
Identifier: 4.1.1.1.2.1
Parent bin: Amino acid metabolism > biosynthesis > glutamate family > glutamate-derived amino acids > arginine
Child terms with annotated genes: Amino acid metabolism > biosynthesis > glutamate family > glutamate-derived amino acids > arginine > carbamoyl phosphate synthetase heterodimer > large subunit (5); Amino acid metabolism > biosynthesis > glutamate family > glutamate-derived amino acids > arginine > carbamoyl phosphate synthetase heterodimer > small subunit (3)
